Target: Card6
Organism: Mus musculus (translated from human by orthology)
Identifier: D3YYK3

Regulation collected from pathway and interaction resources:
- Ripk2 (Receptor-interacting serine/threonine-protein kinase 2) acts on Card6 [DeathDomain, HINT, HPRD, InnateDB, PhosphoPoint; PMID 12775719, 16418290]
- Binding partners, no direction known: Nlrp1a [DeathDomain, InnateDB; PMID 12775719]; Nlrp1b [DeathDomain, InnateDB; PMID 12775719]; Nlrp1b [DeathDomain, InnateDB; PMID 12775719]; Nlrp1b [DeathDomain, InnateDB; PMID 12775719]; Nlrp1b [DeathDomain, InnateDB; PMID 12775719]; Nlrp1b [DeathDomain, InnateDB; PMID 12775719]; Nod1 [DeathDomain, HPRD, InnateDB; PMID 12775719]